FMN biosynthesis in Neptunomonas japonica JAMM 1380

Class: Cofactor biosynthesis. Proteins placed by automatic annotation (unreviewed entries).

Sub-pathway: FMN from riboflavin (ATP route)
Step 1 of 1: riboflavin kinase (EC 2.7.1.26); FAD synthase (EC 2.7.7.2). Genes: ribF (NEJAP_3370, A0A7R6PCP6)
  riboflavin + ATP = FMN + ADP + H(+) [RHEA:14357]
  FMN + ATP + H(+) = FAD + diphosphate [RHEA:17237]
